Galactose metabolism in Phytobacter ursingii
Subsystem of KBase model GCF_001022135.1, a genome-scale metabolic model of Phytobacter ursingii. It holds 9 reactions and 17 genes.
The model file names no subsystems; reactions are grouped by the subsystem or pathway that their identifiers have in BiGG, VMH, KEGG or MetaCyc, so a group may be only a fragment of its pathway.

reaction | equation | compartment | EC | gene rule | PMID
ATP:D-tagatose-6-phosphate 1-phosphotransferase | ATP + D-Tagatose 6-phosphate <-> ADP + H+ + D-Tagatose 1,6-biphosphate | cytosol | 2.7.1.11, 2.7.1.144, 2.7.1.56 | AB182_RS07380 or (AB182_RS24630 and AB182_RS24815) | -
D-tagatose 1,6-bisphosphate D-glyceraldehyde-3-phosphate-lyase (glycerone-phosphate-forming) | D-Tagatose 1,6-biphosphate <-> Glycerone-phosphate + Glyceraldehyde3-phosphate | cytosol | 4.1.2.40 | AB182_RS25810 and AB182_RS24800 and AB182_RS28605 and AB182_RS25815 | -
2-dehydro-3-deoxy-D-galactonate-6-phosphate D-glyceraldehyde-3-phosphate-lyase (pyruvate-forming) | 2-Dehydro-3-deoxy-D-galactonate 6-phosphate <-> Pyruvate + Glyceraldehyde3-phosphate | cytosol | 4.1.2.21, 4.1.2.55 | AB182_RS25315 | -
D-Galactonate hydro-lyase | D-Galactonate -> H2O + 2-Dehydro-3-deoxy-D-galactonate | cytosol | 4.2.1.6 | AB182_RS25320 | -
ATP:2-dehydro-3-deoxy-galactonokinase | ATP + 2-Dehydro-3-deoxy-D-galactonate <-> ADP + H+ + 2-Dehydro-3-deoxy-D-galactonate 6-phosphate | cytosol | 2.7.1.178, 2.7.1.58 | AB182_RS25310 | -
UDPglucose 4-epimerase | UDP-glucose <-> UDP-galactose | cytosol | 5.1.3.2 | AB182_RS17445 and AB182_RS07935 | -
UTP:alpha-D-galactose-1-phosphate uridylyltransferase | UTP + D-Galactose 1-phosphate <-> PPi + UDP-galactose | cytosol | 2.7.7.10 | AB182_RS17450 and AB182_RS11025 | -
Raffinose fructohydrolase | H2O + Melitose -> D-Fructose + Melibiose | cytosol | 3.2.1.26 | AB182_RS14625 | -
ATP:D-galactose 1-phosphotransferase | ATP + Galactose <-> ADP + H+ + D-Galactose 1-phosphate | cytosol | 2.7.1.6 | AB182_RS17455 and AB182_RS11020 | -